Organism: Halioglobus maricola IMCC14385, genome GCF_009388985.1 (Gammaproteobacteria); 22 of 27 orthologous groups of one pathway present.

- FimT, Type IV pilus assembly protein FimT or FimU (COG4970): EY643_RS03785 (WP_170287270.1, 178 aa), EY643_RS15825 (WP_153240138.1, 199 aa)
- GspC, Type II secretion system/type IV pili GspC/PulC/PilP protein, contains PDZ domain (COG3031): EY643_RS04790 (WP_240732823.1, 343 aa)
- GspD, Type II/type III secretion systems/type IV pilus secretin GspD/PulD/PilQ/YscC/InvG/EscC/HrcC,GspD/ SctC family (COG1450): EY643_RS04795 (WP_152661122.1, 672 aa), EY643_RS14165 (WP_153239844.1, 729 aa)
- GspE, Type II secretion system/type IV pilus assembly ATPase GspE/PulE/PilB (COG2804): EY643_RS00290 (WP_205743199.1, 589 aa), EY643_RS04690 (WP_152661102.1, 571 aa), EY643_RS04800 (WP_170287482.1, 500 aa), EY643_RS12160 (WP_153239495.1, 755 aa), EY643_RS14215 (WP_153239854.1, 580 aa)
- GspF, Type II secretion system/type IV pilus membrane platform protein GspF/PulF/PilC (COG1459): EY643_RS04685 (WP_152661101.1, 405 aa), EY643_RS04805 (WP_152661124.1, 406 aa), EY643_RS14210 (WP_153239853.1, 402 aa)
- GspL, Type II secretion system/type IV pilus alignment protein GspL/PulL/PilM (COG4972): EY643_RS18620 (WP_153240663.1, 354 aa)
- GspM, Type II secretion system/type IV pilus alignment protein GspM/PulM/PilN (COG3166): EY643_RS18615 (WP_153240662.1, 188 aa)
- GspN, Type II secretion system protein GspN/PulN (COG6001): EY643_RS04845 (WP_152661131.1, 247 aa)
- GspO, Type II secretion system/type IV prepilin peptidase GspO/PulO/PilD (COG1989): EY643_RS04680 (WP_152661100.1, 287 aa)
- GspO, Type II secretion system/type IV prepilin peptidase GspO/PulO/PilD (COG2165): EY643_RS04810 (WP_152661125.1, 144 aa), EY643_RS08315 (WP_170287325.1, 229 aa), EY643_RS14195 (WP_153239850.1, 125 aa), EY643_RS14200 (WP_205743076.1, 140 aa), EY643_RS14205 (WP_153239852.1, 147 aa)
- ComE, Type II secretion system/DNA uptake membrane channel ComE/HofQ (COG4796): EY643_RS18600 (WP_240732762.1, 704 aa)
- PulJ, Type II secretion system protein PulJ/XcpW (COG4795): EY643_RS04825 (WP_152661128.1, 215 aa), EY643_RS14190 (WP_153239849.1, 201 aa)
- PilO, Type II secretion system/type IV pilus alignment protein PilO (COG3167): EY643_RS18610 (WP_153240661.1, 202 aa)
- FimV, Type IV pilus assembly protein FimV (COG3170): EY643_RS11295 (WP_170287369.1, 749 aa)
- PilA, Type IV pilus major pilin PilA (COG4969): EY643_RS04695 (WP_152661103.1, 161 aa)
- PilE, Type IV pilus minor pilin/pseudopilin PilE (COG4968): EY643_RS03810 (WP_153240896.1, 145 aa), EY643_RS15850 (WP_276612653.1, 156 aa)
- PilF, Type IV pilus assembly pilotin PilF, contains TPR repeats (COG3063): EY643_RS01565 (WP_152660557.1, 484 aa), EY643_RS03645 (WP_152660919.1, 589 aa), EY643_RS05180 (WP_240732826.1, 260 aa), EY643_RS11695 (WP_152662374.1, 755 aa), EY643_RS12635 (WP_153239579.1, 384 aa), EY643_RS17005 (WP_170287447.1, 195 aa), EY643_RS17605 (WP_153240472.1, 530 aa)
- PilT, Type IV pilus retraction ATPase PilT/PilU (COG2805): EY643_RS19105 (WP_153240752.1, 344 aa)
- PilV, Type IV pilus minor pilin/pseudopilin PilV (COG4967): EY643_RS03790 (WP_152660941.1, 139 aa), EY643_RS15830 (WP_153240139.1, 207 aa)
- PilW, Type IV pilus minor pilin/pseudopilin PilW (COG4966): EY643_RS03795 (WP_152660942.1, 299 aa), EY643_RS15835 (WP_153241091.1, 336 aa)
- PilX, Type IV pilus assembly protein PilX (COG4726): EY643_RS15840 (WP_153240140.1, 171 aa)
- PilY1, Type IV pilus tip-associated adhesin PilY1 (COG3419): EY643_RS03805 (WP_152660944.1, 766 aa), EY643_RS15845 (WP_153240141.1, 1357 aa)
Not found in this genome: EpsS (COG6003), GspS (COG6002), PilJ (COG6004), PilX2 (COG6006), PilY2 (COG6005)

Pathway or system: Type II secretion/Type IV pili.
